# KIR2DS4
Organism: Macaca mulatta

Ligands in cell-cell communication lists:
1. LOC114676051: listed by ConnectomeDB2025; inferred from the human pair; PMID 19858347